Glycolysis / Gluconeogenesis in Acinetobacter parvus DSM 16617 CIP 108168
Subsystem of EMBL GEMs Acinetobacter parvus DSM 16617 CIP 108168, a genome-scale metabolic model of Acinetobacter parvus DSM 16617 CIP 108168. It holds 13 reactions and 17 genes.
The model file names no subsystems; reactions are grouped by the subsystem or pathway that their identifiers have in BiGG, VMH, KEGG or MetaCyc, so a group may be only a fragment of its pathway.

reaction | equation | compartment | EC | gene rule | PMID
Alcohol dehydrogenase (ethanol, NADP) | Ethanol + NADP+ <-> Acetaldehyde + H+ + NADPH | cytosol | 1.1.1.1, 1.1.1.184, 1.1.1.2 | ACFPRF_RS12920 or ahr | -
Enolase | D-Glycerate 2-phosphate <-> H2O + Phosphoenolpyruvate | cytosol | 4.2.1.11 | eno | -
Fructose-bisphosphate aldolase | D-Fructose 1,6-bisphosphate <-> Dihydroxyacetone phosphate + Glyceraldehyde 3-phosphate | cytosol | 4.1.2.13 | fba | -
Triose-phosphate isomerase | Dihydroxyacetone phosphate <-> Glyceraldehyde 3-phosphate | cytosol | 5.3.1.1 | tpiA | -
Glyceraldehyde-3-phosphate dehydrogenase | Glyceraldehyde 3-phosphate + NAD+ + Phosphate <-> 3-Phospho-D-glyceroyl phosphate + H+ + NADH | cytosol | 1.2.1.59 | ACFPRF_RS11905 or ACFPRF_RS01680 | -
Phosphoglycerate kinase | 3-Phospho-D-glycerate + ATP <-> 3-Phospho-D-glyceroyl phosphate + ADP | cytosol | 2.7.2.3 | ACFPRF_RS13155 | -
Fructose-bisphosphatase | D-Fructose 1,6-bisphosphate + H2O -> D-Fructose 6-phosphate + Phosphate | cytosol | 3.1.3.11 | ACFPRF_RS02445 | -
Glucose-6-phosphate isomerase | D-Glucose 6-phosphate <-> D-Fructose 6-phosphate | cytosol | 5.3.1.9 | pgi | -
Hexokinase (D-glucose:ATP) | ATP + D-Glucose -> ADP + D-Glucose 6-phosphate + H+ | cytosol | 2.7.1.2 | - | -
Pyruvate dehydrogenase | CoA + NAD+ + Pyruvate -> Acetyl-CoA + CO2 + NADH | cytosol | 2.3.1.12 | lpdA and ACFPRF_RS06325 and aceE | -
PEPCK re | GTP + Oxaloacetate -> CO2 + GDP + Phosphoenolpyruvate | cytosol | 4.1.1.32 | ACFPRF_RS10875 | -
Phosphoglycerate mutase | D-Glycerate 2-phosphate <-> 3-Phospho-D-glycerate | cytosol | 5.4.2.12 | ACFPRF_RS08995 or gpmI | -
Phosphoenolpyruvate synthase | ATP + H2O + Pyruvate -> AMP + 2 H+ + Phosphoenolpyruvate + Phosphate | cytosol | 2.7.9.2 | ppsA | -